Na+-translocating NADH dehydrogenase in Draconibacterium orientale FH5T

Genome GCF_000626635.1 (Bacteroidota); 6 of 7 orthologous groups present.

- NqrA, Na+-transporting NADH:ubiquinone oxidoreductase, subunit NqrA (COG1726; EC 7.2.1.1): FH5T_RS20590 (WP_038563209.1, 448 aa)
- NqrB, Na+-transporting NADH:ubiquinone oxidoreductase, subunit NqrB (COG1805; EC 7.2.1.1): FH5T_RS20595 (WP_038563223.1, 393 aa)
- NqrC, Na+-transporting NADH:ubiquinone oxidoreductase, subunit NqrC (COG2869; EC 7.2.1.1): FH5T_RS20600 (WP_256999173.1, 180 aa), FH5T_RS22770 (WP_256999047.1, 50 aa)
- NqrD, Na+-transporting NADH:ubiquinone oxidoreductase, subunit NqrD (COG1347; EC 7.2.1.1): FH5T_RS20605 (WP_038563227.1, 214 aa)
- NqrE, Na+-transporting NADH:ubiquinone oxidoreductase, subunit NqrE (COG2209; EC 7.2.1.1): FH5T_RS20610 (WP_038563230.1, 205 aa)
- NqrF, Na+-transporting NADH:ubiquinone oxidoreductase, subunit NqrF (COG2871; EC 7.2.1.1): FH5T_RS20615 (WP_038563233.1, 423 aa)
Not found in this genome: NqrM (COG2991)
